Organism: Solanum tuberosum
Source: MapMan bin assignment (Mercator4 v7, UniTato)

Genes assigned to this bin (1):
- Soltu.DM.01G034970

MapMan bin: Cell division > meiotic recombination > DNA strand exchange > recombinase activity > substrate adaptor *(RMF1/2) of SNF E3 ubiquitin ligase activity
Identifier: 12.3.4.1.3
Parent bin: Cell division > meiotic recombination > DNA strand exchange > recombinase activity
